Organism: Oleiagrimonas soli. Proteins placed by automatic annotation (unreviewed entries).

Sub-pathway: L-homocysteine from S-adenosyl-L-homocysteine
Step 1 of 1: adenosylhomocysteinase (EC 3.13.2.1). Genes: ahcY (LF63_0112775, A0A099CT32)
  S-adenosyl-L-homocysteine + H2O = L-homocysteine + adenosine [RHEA:21708]

Pathway: L-homocysteine biosynthesis (amino-acid biosynthesis) in Oleiagrimonas soli.
